CDP-diacylglycerol biosynthesis in Haloechinothrix aidingensis

Class: Phospholipid metabolism. Proteins placed by automatic annotation (unreviewed entries).

Sub-pathway: CDP-diacylglycerol from sn-glycerol 3-phosphate
Step 3 of 3: phosphatidate cytidylyltransferase (EC 2.7.7.41). Genes: H0B56_21995 (A0A838AFV8)
  a 1,2-diacyl-sn-glycero-3-phosphate + CTP + H(+) = a CDP-1,2-diacyl-sn-glycerol + diphosphate [RHEA:16229]
